A KEGG organism pathway
Organism: Achromobacter spanius (Prokaryotes > Bacteria > Betaproteobacteria > Achromobacter)
Genes are placed on KEGG's reference pathway by orthology. The organism may not use every step.

Reaction sequence 1
1) 5-Phospho-alpha-D-ribose 1-diphosphate <=> 1-(5-Phospho-D-ribosyl)-ATP. 1-(5-Phospho-D-ribosyl)-ATP + Diphosphate <=> ATP + 5-Phospho-alpha-D-ribose 1-diphosphate (R01071, EC 2.4.2.17). Catalysed by ATP phosphoribosyltransferase: CVS48_05095; ATP phosphoribosyltransferase regulatory subunit: CVS48_14745.
2) 1-(5-Phospho-D-ribosyl)-ATP => Phosphoribosyl-AMP. 1-(5-Phospho-D-ribosyl)-ATP + H2O <=> Phosphoribosyl-AMP + Diphosphate (R04035, EC 3.6.1.31). Catalysed by phosphoribosyl-ATP pyrophosphohydrolase: CVS48_05135.
3) Phosphoribosyl-AMP => 5-(5-Phospho-D-ribosylaminoformimino)-1-(5-phosphoribosyl)-imidazole-4-carboxamide. Phosphoribosyl-AMP + H2O <=> 5-(5-Phospho-D-ribosylaminoformimino)-1-(5-phosphoribosyl)-imidazole-4-carboxamide (R04037, EC 3.5.4.19). Catalysed by phosphoribosyl-AMP cyclohydrolase: CVS48_05130.
4) 5-(5-Phospho-D-ribosylaminoformimino)-1-(5-phosphoribosyl)-imidazole-4-carboxamide <=> N-(5'-Phospho-D-1'-ribulosylformimino)-5-amino-1-(5''-phospho-D-ribosyl)-4-imidazolecarboxamide (R04640, EC 5.3.1.16). Catalysed by phosphoribosylformimino-5-aminoimidazole carboxamide ribotide isomerase: hisA (CVS48_05120).
5) N-(5'-Phospho-D-1'-ribulosylformimino)-5-amino-1-(5''-phospho-D-ribosyl)-4-imidazolecarboxamide => D-erythro-1-(Imidazol-4-yl)glycerol 3-phosphate. N-(5'-Phospho-D-1'-ribulosylformimino)-5-amino-1-(5''-phospho-D-ribosyl)-4-imidazolecarboxamide + L-Glutamine <=> D-erythro-1-(Imidazol-4-yl)glycerol 3-phosphate + 1-(5'-Phosphoribosyl)-5-amino-4-imidazolecarboxamide + L-Glutamate (R04558, EC 4.3.2.10). Catalysed by imidazole glycerol-phosphate synthase subunit HisF: CVS48_05125; imidazole glycerol-phosphate synthase subunit HisH: CVS48_05115.
6) D-erythro-1-(Imidazol-4-yl)glycerol 3-phosphate => 3-(Imidazol-4-yl)-2-oxopropyl phosphate. D-erythro-1-(Imidazol-4-yl)glycerol 3-phosphate <=> 3-(Imidazol-4-yl)-2-oxopropyl phosphate + H2O (R03457, EC 4.2.1.19). Catalysed by imidazoleglycerol-phosphate dehydratase: CVS48_05110.
7) 3-(Imidazol-4-yl)-2-oxopropyl phosphate <=> L-Histidinol phosphate. L-Histidinol phosphate + 2-Oxoglutarate <=> 3-(Imidazol-4-yl)-2-oxopropyl phosphate + L-Glutamate (R03243, EC 2.6.1.9). Catalysed by histidinol-phosphate aminotransferase: CVS48_05105, CVS48_14720, CVS48_27515.
8) L-Histidinol phosphate => L-Histidinol. L-Histidinol phosphate + H2O <=> L-Histidinol + Orthophosphate (R03013, EC 3.1.3.15). Catalysed by histidinol-phosphatase: CVS48_01830.
9) L-Histidinol => L-Histidinal. L-Histidinol + NAD+ <=> L-Histidinal + NADH + H+ (R03012, EC 1.1.1.23). Catalysed by histidinol dehydrogenase: hisD (CVS48_05100).
10) L-Histidinal => L-Histidine. L-Histidinal + H2O + NAD+ <=> L-Histidine + NADH + H+ (R01163, EC 1.1.1.23). Catalysed by histidinol dehydrogenase: hisD.

Reaction sequence 2 (genes listed for only part of it)
1) L-Histidine => Urocanate. L-Histidine <=> Urocanate + Ammonia (R01168, EC 4.3.1.3). Catalysed by histidine ammonia-lyase: hutH (CVS48_04460).
2) Urocanate => 4-Imidazolone-5-propanoate. 4-Imidazolone-5-propanoate <=> Urocanate + H2O (R02914, EC 4.2.1.49). Catalysed by urocanate hydratase: hutU (CVS48_04470).
3) 4-Imidazolone-5-propanoate => N-Formimino-L-glutamate. 4-Imidazolone-5-propanoate + H2O <=> N-Formimino-L-glutamate (R02288, EC 3.5.2.7). Catalysed by imidazolonepropionase: CVS48_04450.
4) N-Formimino-L-glutamate => N-Formyl-L-glutamate. Reaction R02286. No gene is listed for this step.
5) N-Formyl-L-glutamate => L-Glutamate. N-Formyl-L-glutamate + H2O <=> Formate + L-Glutamate (R00525, EC 3.5.1.68). Catalysed by N-formylglutamate deformylase: hutG (CVS48_15960).
- Alternative to steps 4-5: N-Formimino-L-glutamate => L-Glutamate. N-Formimino-L-glutamate + H2O <=> L-Glutamate + Formamide (R02285, EC 3.5.3.8). Catalysed by formiminoglutamase: CVS48_17335.

Further reactions
- L-Glutamate + L-Cysteine => gamma-L-Glutamyl-L-cysteine. ATP + L-Glutamate + L-Cysteine <=> ADP + Orthophosphate + gamma-L-Glutamyl-L-cysteine (R00894, EC 6.3.2.2). Catalysed by glutamate---cysteine ligase: CVS48_03870.
- L-Histidine => Hercynine. L-Histidine + 3 S-Adenosyl-L-methionine + H+ <=> Hercynine + 3 S-Adenosyl-L-homocysteine (R01169, EC 2.1.1.44). Catalysed by L-histidine Nalpha-methyltransferase: egtD (CVS48_26505).
- Imidazole-4-acetaldehyde => Imidazole-4-acetate. Imidazole-4-acetaldehyde + NAD+ + H2O <=> Imidazole-4-acetate + NADH + H+ (R04065, EC 1.2.1.3). Catalysed by aldehyde dehydrogenase (NAD+): CVS48_10235, CVS48_16015, CVS48_25060.

Compounds on the reference map, across all species
L-Glutamate; 2-Oxoglutarate; L-Aspartate; 5-Phospho-alpha-D-ribose 1-diphosphate; L-Histidine; Carnosine; Histamine; N-Formimino-L-glutamate; Urocanate; L-Histidinol; N-Formyl-L-aspartate; N-Formyl-L-glutamate; L-Histidinol phosphate; N(pi)-Methyl-L-histidine; beta-Alanyl-N(pi)-methyl-L-histidine; 3-(Imidazol-4-yl)-2-oxopropyl phosphate; L-Histidinal; 1-(5-Phospho-D-ribosyl)-ATP; Phosphoribosyl-AMP; Imidazole-4-acetate; Imidazol-5-yl-pyruvate; N-Formimino-L-aspartate; 4-Imidazolone-5-propanoate; 1-(5-Phosphoribosyl)imidazole-4-acetate; D-erythro-1-(Imidazol-4-yl)glycerol 3-phosphate; 1-(5'-Phosphoribosyl)-5-amino-4-imidazolecarboxamide; 5-(5-Phospho-D-ribosylaminoformimino)-1-(5-phosphoribosyl)-imidazole-4-carboxamide; N-(5'-Phospho-D-1'-ribulosylformimino)-5-amino-1-(5''-phospho-D-ribosyl)-4-imidazolecarboxamide; N-Methylhistamine; Imidazole-4-acetaldehyde; (1-Ribosylimidazole)-4-acetate; 4-Imidazolone-5-acetate; 4-(beta-Acetylaminoethyl)imidazole; Hydantoin-5-propionate; Imidazole lactate; Ergothioneine; Thiourocanic acid; 4-Oxoglutaramate; Hercynine; Methylimidazole acetaldehyde; Methylimidazoleacetic acid; N-Carbamyl-L-glutamate; Isoglutamine; Formylisoglutamine; Dihydrourocanate; S-(Hercyn-2-yl)-L-cysteine S-oxide; gamma-L-Glutamyl-S-(hercyn-2-yl)-L-cysteine S-oxide

The pathway described above: Histidine metabolism - Achromobacter spanius
KEGG pathway asw00340
Class: Metabolism > Amino acid metabolism

Modules complete in this genome
- Histidine biosynthesis, PRPP => histidine (M00026)
- Histidine degradation, histidine => N-formiminoglutamate => glutamate (M00045)

Related pathways
- Pentose phosphate pathway; Purine metabolism; Alanine, aspartate and glutamate metabolism
